Lipid IV(A) biosynthesis in Coffea arabica

Class: Glycolipid biosynthesis. Proteins placed by automatic annotation (unreviewed entries).

Sub-pathway: lipid IV(A) from (3R)-3-hydroxytetradecanoyl-[acyl-carrier-protein] and UDP-N-acetyl-alpha-D-glucosamine
Step 2 of 6: UDP-3-O-acyl-N-acetylglucosamine deacetylase (EC 3.5.1.108). Genes: LOC113717821 (A0A6P6V6V2)
  a UDP-3-O-[(3R)-3-hydroxyacyl]-N-acetyl-alpha-D-glucosamine + H2O = a UDP-3-O-[(3R)-3-hydroxyacyl]-alpha-D-glucosamine + acetate [RHEA:67816]

Not placed at a step:
Other members. Genes: LOC113690516 (A0A6P6SDM9)
